Organism: Mus musculus (translated from human by orthology)
Evidence: text mining, prediction, high-throughput screens or automatic expansion of pathway diagrams; not curated as such by hand

Text-mined or predicted regulation:
1. Transcription factors without a cited paper, each regulates transcription of [this gene product]: Ccnt2, Ep300, Gata2, Jund, Max, Myc, Tal1 [ENCODE-distal]; Cebpa, Ctcf, Esr1, Foxa1, Gata3, Hnf4a, Prdm14, Stat1, Tfap2c, Tp53 [PAZAR, DoRothEA confidence D]; Hhex, Rara, Zzz3 [ReMap, DoRothEA confidence D]; Mitf, Spi1 [ARACNe-GTEx, PAZAR, DoRothEA confidence D]; Sox10 [JASPAR, ReMap, DoRothEA confidence C]

Target: Cpvl
Identifier: Q9D3S9
Protein name: Probable serine carboxypeptidase CPVL